Glycerol degradation via glycerol kinase pathway in Austwickia chelonae NBRC 105200

Class: Polyol metabolism. Proteins placed by automatic annotation (unreviewed entries).

Sub-pathway: sn-glycerol 3-phosphate from glycerol
Step 1 of 1: glycerol kinase (EC 2.7.1.30). Genes: glpK (AUCHE_05_05210, K6W705)
  glycerol + ATP = sn-glycerol 3-phosphate + ADP + H(+) [RHEA:21644]
